Pathway: One carbon pool by folate - Hoylesella enoeca
KEGG pathway peo00670
Organism: Hoylesella enoeca (Prokaryotes > Bacteria > Bacteroidota > Hoylesella)
Derived from the reference map by orthology, which does not show that the pathway is active here.
Class: Metabolism > Metabolism of cofactors and vitamins

[C1-unit interconversion, prokaryotes (module M00140, complete in this genome)]
1. Tetrahydrofolate <=> 5,10-Methylenetetrahydrofolate. 5,10-Methylenetetrahydrofolate + Glycine + H2O <=> Tetrahydrofolate + L-Serine (R00945, EC 2.1.2.1). Catalysed by glycine hydroxymethyltransferase: glyA (AS203_06780).
2. 5,10-Methylenetetrahydrofolate <=> 5,10-Methenyltetrahydrofolate. 5,10-Methylenetetrahydrofolate + NADP+ <=> 5,10-Methenyltetrahydrofolate + NADPH (R01220, EC 1.5.1.5). Catalysed by methylenetetrahydrofolate dehydrogenase (NADP+) / methenyltetrahydrofolate cyclohydrolase: AS203_09505.
3. 5,10-Methenyltetrahydrofolate <=> 10-Formyltetrahydrofolate. 5,10-Methenyltetrahydrofolate + H2O <=> 10-Formyltetrahydrofolate + H+ (R01655, EC 3.5.4.9). Catalysed by methylenetetrahydrofolate dehydrogenase (NADP+) / methenyltetrahydrofolate cyclohydrolase: AS203_09505.
4. 10-Formyltetrahydrofolate <=> Tetrahydrofolate. Tetrahydrofolate + Formate + ATP <=> ADP + Orthophosphate + 10-Formyltetrahydrofolate (R00943, EC 6.3.4.3). Catalysed by formate--tetrahydrofolate ligase: AS203_11780.

[Further reactions]
- Tetrahydrofolate <=> 5,10-Methylenetetrahydrofolate. [Protein]-S8-aminomethyldihydrolipoyllysine + Tetrahydrofolate <=> Dihydrolipoylprotein + 5,10-Methylenetetrahydrofolate + Ammonia (R04125, EC 2.1.2.10). Catalysed by glycine cleavage system T protein (aminomethyltransferase): AS203_07175.
- 5,10-Methylenetetrahydrofolate <=> Dihydrofolate. dUMP + 5,10-Methylenetetrahydrofolate <=> Dihydrofolate + dTMP (R02101, EC 2.1.1.45). Catalysed by thymidylate synthase: AS203_04920.
- Dihydrofolate <=> Tetrahydrofolate. Tetrahydrofolate + NAD+ <=> Dihydrofolate + NADH + H+ (R00936, EC 1.5.1.3). Catalysed by dihydrofolate reductase: AS203_04925.
- Dihydrofolate <=> Tetrahydrofolate. Tetrahydrofolate + NADP+ <=> Dihydrofolate + NADPH + H+ (R00939, EC 1.5.1.3). Catalysed by dihydrofolate reductase: AS203_04925.
- 5,10-Methenyltetrahydrofolate => Folinic acid. Folinic acid <=> 5,10-Methenyltetrahydrofolate + H2O (R02300, EC 2.1.2.10). Catalysed by glycine cleavage system T protein (aminomethyltransferase): AS203_07175.
- Folinic acid => 5,10-Methenyltetrahydrofolate. ATP + Folinic acid + H+ <=> ADP + Orthophosphate + 5,10-Methenyltetrahydrofolate (R02301, EC 6.3.3.2). Catalysed by 5-formyltetrahydrofolate cyclo-ligase: AS203_05750.
- 5,10-Methenyltetrahydrofolate <=> 5-Formiminotetrahydrofolate. 5-Formiminotetrahydrofolate + H+ <=> 5,10-Methenyltetrahydrofolate + Ammonia (R02302, EC 4.3.1.4). Catalysed by glutamate formiminotransferase / formiminotetrahydrofolate cyclodeaminase: AS203_00570.
- 5-Formiminotetrahydrofolate <=> Tetrahydrofolate. 5-Formiminotetrahydrofolate + L-Glutamate <=> Tetrahydrofolate + N-Formimino-L-glutamate (R02287, EC 2.1.2.5). Catalysed by glutamate formiminotransferase / formiminotetrahydrofolate cyclodeaminase: AS203_00570.
- 5,10-Methenyltetrahydrofolate => Tetrahydrofolate. 5'-Phosphoribosylglycinamide + 5,10-Methenyltetrahydrofolate + H2O <=> 5'-Phosphoribosyl-N-formylglycinamide + Tetrahydrofolate (R04326, EC 2.1.2.2). Catalysed by phosphoribosylglycinamide formyltransferase 1: AS203_03225.
- Folinic acid => Tetrahydrofolate. Folinic acid + L-Glutamate <=> Tetrahydrofolate + N-Formyl-L-glutamate (R03189, EC 2.1.2.5). Catalysed by glutamate formiminotransferase / formiminotetrahydrofolate cyclodeaminase: AS203_00570.
- 10-Formyltetrahydrofolate => Tetrahydrofolate. L-Methionyl-tRNA + 10-Formyltetrahydrofolate <=> Tetrahydrofolate + N-Formylmethionyl-tRNA (R03940, EC 2.1.2.9). Catalysed by methionyl-tRNA formyltransferase: AS203_06380.
- 10-Formyltetrahydrofolate <=> Tetrahydrofolate. 10-Formyltetrahydrofolate + 5'-Phosphoribosylglycinamide <=> Tetrahydrofolate + 5'-Phosphoribosyl-N-formylglycinamide (R04325, EC 2.1.2.2). Catalysed by phosphoribosylglycinamide formyltransferase 1: AS203_03225.
- 10-Formyltetrahydrofolate <=> Tetrahydrofolate. 10-Formyltetrahydrofolate + 1-(5'-Phosphoribosyl)-5-amino-4-imidazolecarboxamide <=> Tetrahydrofolate + 1-(5'-Phosphoribosyl)-5-formamido-4-imidazolecarboxamide (R04560, EC 2.1.2.3). Catalysed by phosphoribosylaminoimidazolecarboxamide formyltransferase / IMP cyclohydrolase: AS203_08985.
- Folate => Tetrahydrofolate. Tetrahydrofolate + 2 NAD+ <=> Folate + 2 NADH + 2 H+ (R00937, EC 1.5.1.3). Catalysed by dihydrofolate reductase: AS203_04925.
- Folate => Tetrahydrofolate. Tetrahydrofolate + 2 NADP+ <=> Folate + 2 NADPH + 2 H+ (R00940, EC 1.5.1.3). Catalysed by dihydrofolate reductase: AS203_04925.
- Folate <=> Dihydrofolate. Dihydrofolate + NAD+ <=> Folate + NADH + H+ (R02235, EC 1.5.1.3). Catalysed by dihydrofolate reductase: AS203_04925.
- Folate <=> Dihydrofolate. Dihydrofolate + NADP+ <=> Folate + NADPH + H+ (R02236, EC 1.5.1.3). Catalysed by dihydrofolate reductase: AS203_04925.

[Modules complete in this genome]
- C1-unit interconversion, prokaryotes (M00140)
- Glycine cleavage system (M00621)
